Organism: Cenchrus purpureus
Source: MapMan bin assignment (PLAZA 5.0)

Genes assigned to this bin (5):
GWHGAORA001904, GWHGAORA007956, GWHGAORA036632, GWHGAORA036644, GWHGAORA047812

MapMan bin: Vesicle trafficking > post-Golgi trafficking > clathrin coated vesicle (CCV) machinery > CCV accessory factor activities > clathrin assembly protein (PICALM9)
Identifier: 22.3.1.8.5
Parent bin: Vesicle trafficking > post-Golgi trafficking > clathrin coated vesicle (CCV) machinery > CCV accessory factor activities
